Tetrahydrofolate biosynthesis in Sphingobacterium olei

Class: Cofactor biosynthesis. Proteins placed by automatic annotation (unreviewed entries).

Sub-pathway: 2-amino-4-hydroxy-6-hydroxymethyl-7,8-dihydropteridine diphosphate from 7,8-dihydroneopterin triphosphate
Step 3 of 4: dihydroneopterin aldolase (EC 4.1.2.25). Genes: folB (FAZ15_15360, A0A4U0NKG4)
  7,8-dihydroneopterin = 6-hydroxymethyl-7,8-dihydropterin + glycolaldehyde [RHEA:10540]

Sub-pathway: 7,8-dihydrofolate from 2-amino-4-hydroxy-6-hydroxymethyl-7,8-dihydropteridine diphosphate and 4-aminobenzoate
Step 1 of 2: dihydropteroate synthase (EC 2.5.1.15). Genes: folP (FAZ15_08195, A0A4U0PEM5)
  (7,8-dihydropterin-6-yl)methyl diphosphate + 4-aminobenzoate = 7,8-dihydropteroate + diphosphate [RHEA:19949]

Sub-pathway: 5,6,7,8-tetrahydrofolate from 7,8-dihydrofolate
Step 1 of 1: dihydrofolate reductase (EC 1.5.1.3). Genes: FAZ15_21030 (A0A4U0NAA7)
  (6S)-5,6,7,8-tetrahydrofolate + NADP(+) = 7,8-dihydrofolate + NADPH + H(+) [RHEA:15009]

Not placed at a step:
Other members. Genes: folK (FAZ15_15215, A0A4U0NKP0)
